One subsystem of EMBL GEMs Terasakiella pusilla DSM 6293, a genome-scale metabolic model of Terasakiella pusilla DSM 6293: 11 reactions and 15 genes.
The model file names no subsystems; reactions are grouped by the subsystem or pathway that their identifiers have in BiGG, VMH, KEGG or MetaCyc, so a group may be only a fragment of its pathway.

- Acetate + ATP <=> Acetyl phosphate + ADP in the cytosol. Acetate kinase (EC 2.7.2.15), no gene assigned.
- Acetate + ATP + CoA => Acetyl-CoA + AMP + Diphosphate in the cytosol. Acetyl-CoA synthetase (EC 6.2.1.1), encoded by WP_028878164.1 or WP_028878556.1 or WP_028880232.1 or WP_051609824.1.
- Acetaldehyde + CoA + NAD+ <=> Acetyl-CoA + H+ + NADH in the cytosol. Acetaldehyde dehydrogenase (acetylating) (EC 1.2.1.10), encoded by WP_028879268.1.
- Acetyl-CoA + 2 H+ + 2 NADH => CoA + Ethanol + 2 NAD+ in the cytosol. Acetaldehyde dehydrogenase, encoded by WP_028879268.1.
- Ethanol + NAD+ <=> Acetaldehyde + H+ + NADH in the cytosol. Alcohol dehydrogenase (ethanol) (EC 1.1.1.71), encoded by WP_028878023.1 or WP_028878043.1 or WP_028878225.1 or WP_028879038.1 or WP_028879139.1 or WP_028880089.1 or WP_038012825.1.
- Acetaldehyde + H+ + NADH => Ethanol + NAD+ in the cytosol. Alcohol dehydrogenase  reverse rxn  acetaldehyde   ethanol (EC 1.1.1.71), encoded by WP_028878043.1 or WP_028879139.1 or WP_028879268.1 or WP_028880089.1.
- Acetate + Succinyl-CoA <=> Acetyl-CoA + Succinate in the cytosol. Succinyl-CoA:acetate CoA transferase (EC 2.8.3.18), no gene assigned.
- Acetol + H+ + NADPH => (S)-Propane-1,2-diol + NADP+ in the cytosol. Aldose reductase (acetol), no gene assigned.
- L-Lactate <=> D-Lactate in the cytosol. Lactate racemase (EC 5.1.2.1), no gene assigned.
- CoA + H+ + Pyruvate + Flavodoxin (oxidized) - obsolete => Acetyl-CoA + CO2 + Flavodoxin (reduced) - obsolete in the cytosol. Pyruvate flavodoxin oxidoreductase (EC 1.2.7.-, 1.2.7.1), encoded by WP_028880104.1 and WP_038012425.1.
- H+ + Pyruvate => Acetaldehyde + CO2 in the cytosol. Pyruvate decarboxylase (EC 4.1.1.1), encoded by WP_028877736.1.

Subsystem: Pyruvate metabolism